MapMan bin: Protein biosynthesis > translation initiation > Pre-Initiation Complex (PIC) module > eIF2 Met-tRNA binding factor activity > activating factor (eIF5)  of eIF2-GTP hydrolysis
Species: Manihot esculenta
Database: MapMan bin assignment (MapMan store resource 540)
Identifier: 17.3.1.2.2
Parent bin: Protein biosynthesis > translation initiation > Pre-Initiation Complex (PIC) module > eIF2 Met-tRNA binding factor activity

Genes assigned to this bin (2):
- LOC110606482 (eukaryotic translation initiation factor 5)
- LOC110609071 (eukaryotic translation initiation factor 5)
